Organism: Cucumis sativus
Source: MapMan bin assignment (MapMan store resource 536)

Genes assigned to this bin (1):
- csav3_1g007940

MapMan bin: Solute transport > carrier-mediated transport > plastidial nitrite transporter (NITR2)
Identifier: 24.2.23
Parent bin: Solute transport > carrier-mediated transport
